Lipopolysaccharide biosynthesis in Candidatus Thermokryptus mobilis

Class: Bacterial outer membrane biogenesis. Proteins placed by automatic annotation (unreviewed entries).

Member: 3-deoxy-8-phosphooctulonate synthase (EC 2.5.1.55). Genes: JGI1_01528 (A0A0S4N5L5)
  D-arabinose 5-phosphate + phosphoenolpyruvate + H2O = 3-deoxy-alpha-D-manno-2-octulosonate-8-phosphate + phosphate [RHEA:14053]
